Pentose phosphate pathway - Sinorhizobium fredii HH103
KEGG pathway sfh00030
Organism: Sinorhizobium fredii HH103 (Prokaryotes > Bacteria > Alphaproteobacteria > Sinorhizobium)
Derived from the reference map by orthology, which does not show that the pathway is active here.
Class: Metabolism > Carbohydrate metabolism

The pentose phosphate pathway is a process of glucose turnover that produces NADPH as reducing equivalents and pentoses as essential parts of nucleotides. There are two different phases in the pathway. One is irreversible oxidative phase in which glucose-6P is converted to ribulose-5P by oxidative decarboxylation, and NADPH is generated. The other is reversible non-oxidative phase in which phosphorylated sugars are interconverted to generate xylulose-5P, ribulose-5P, and ribose-5P. Phosphoribosyl pyrophosphate (PRPP) formed from ribose-5P is an activated compound used in the biosynthesis of histidine and purine/pyrimidine nucleotides. This pathway map also shows the Entner-Doudoroff pathway where 6-P-gluconate is dehydrated and then cleaved into pyruvate and glyceraldehyde-3P.

[Pentose phosphate pathway (Pentose phosphate cycle) (module M00004, complete in this genome)]
Step 1: beta-D-Glucose 6-phosphate => D-Glucono-1,5-lactone 6-phosphate. beta-D-Glucose 6-phosphate + NADP+ <=> D-Glucono-1,5-lactone 6-phosphate + NADPH + H+ (R02736, EC 1.1.1.363, 1.1.1.49). Catalysed by glucose-6-phosphate 1-dehydrogenase: zwf (SFHH103_00362). Alternatively: beta-D-Glucose 6-phosphate + NAD+ <=> D-Glucono-1,5-lactone 6-phosphate + NADH + H+ (R10907, EC 1.1.1.363). Catalysed by glucose-6-phosphate 1-dehydrogenase: zwf.
Step 2: D-Glucono-1,5-lactone 6-phosphate => 6-Phospho-D-gluconate. D-Glucono-1,5-lactone 6-phosphate + H2O <=> 6-Phospho-D-gluconate (R02035, EC 3.1.1.31). Catalysed by 6-phosphogluconolactonase: pgl (SFHH103_00361).
Step 3: 6-Phospho-D-gluconate => D-Ribulose 5-phosphate. 6-Phospho-D-gluconate + NADP+ <=> D-Ribulose 5-phosphate + CO2 + NADPH + H+ (R01528, EC 1.1.1.44). Catalysed by 6-phosphogluconate dehydrogenase: gnd (SFHH103_01719). Alternatively: 6-Phospho-D-gluconate + NAD+ <=> D-Ribulose 5-phosphate + CO2 + NADH + H+ (R10221, EC 1.1.1.343). Catalysed by 6-phosphogluconate dehydrogenase: gnd.
Step 4: D-Ribulose 5-phosphate <=> D-Xylulose 5-phosphate (R01529, EC 5.1.3.1). Catalysed by ribulose-phosphate 3-epimerase: rpe (SFHH103_01410), rpe (SFHH103_05886).
Step 5: From the product of step 3: D-Ribulose 5-phosphate <=> D-Ribose 5-phosphate. D-Ribose 5-phosphate <=> D-Ribulose 5-phosphate (R01056, EC 5.3.1.6). Catalysed by ribose 5-phosphate isomerase A: rpiA (SFHH103_01583).
Step 6: D-Ribose 5-phosphate + D-Xylulose 5-phosphate <=> Sedoheptulose 7-phosphate + D-Glyceraldehyde 3-phosphate. Sedoheptulose 7-phosphate + D-Glyceraldehyde 3-phosphate <=> D-Ribose 5-phosphate + D-Xylulose 5-phosphate (R01641, EC 2.2.1.1). Catalysed by transketolase: SFHH103_02818, SFHH103_05819, SFHH103_05820, cbbT (SFHH103_05881).
Step 7: Sedoheptulose 7-phosphate + D-Glyceraldehyde 3-phosphate <=> D-Erythrose 4-phosphate + D-Fructose 6-phosphate (R08575, EC 2.2.1.2). Catalysed by transaldolase: talc1 (SFHH103_02180), talc3 (SFHH103_03148).
Step 8: D-Erythrose 4-phosphate + D-Xylulose 5-phosphate <=> D-Fructose 6-phosphate + D-Glyceraldehyde 3-phosphate. D-Fructose 6-phosphate + D-Glyceraldehyde 3-phosphate <=> D-Erythrose 4-phosphate + D-Xylulose 5-phosphate (R01067, EC 2.2.1.1). Catalysed by transketolase: SFHH103_02818, SFHH103_05819, SFHH103_05820, cbbT.
Step 9: D-Fructose 6-phosphate <=> alpha-D-Glucose 6-phosphate. alpha-D-Glucose 6-phosphate <=> D-Fructose 6-phosphate (R13199, EC 5.3.1.9). Catalysed by glucose-6-phosphate isomerase: pgi (SFHH103_00112).
Step 10: alpha-D-Glucose 6-phosphate <=> beta-D-Glucose 6-phosphate (R02739, EC 5.3.1.9). Catalysed by glucose-6-phosphate isomerase: pgi.

[Entner-Doudoroff pathway, glucose-6P => glyceraldehyde-3P + pyruvate (module M00008, complete in this genome)]
Step 1: beta-D-Glucose 6-phosphate => D-Glucono-1,5-lactone 6-phosphate. Reaction R02736 (zwf), as in step 1 of module M00004.
Step 2: D-Glucono-1,5-lactone 6-phosphate => 6-Phospho-D-gluconate. Reaction R02035 (pgl), as in step 2 of module M00004.
Step 3: 6-Phospho-D-gluconate => 2-Dehydro-3-deoxy-6-phospho-D-gluconate. 6-Phospho-D-gluconate <=> 2-Dehydro-3-deoxy-6-phospho-D-gluconate + H2O (R02036, EC 4.2.1.12). Catalysed by phosphogluconate dehydratase: edd (SFHH103_00359).
Step 4: 2-Dehydro-3-deoxy-6-phospho-D-gluconate <=> D-Glyceraldehyde 3-phosphate + Pyruvate (R05605, EC 4.1.2.14). Catalysed by 2-dehydro-3-deoxyphosphogluconate aldolase / (4S)-4-hydroxy-2-oxoglutarate aldolase: SFHH103_02944.

[Further reactions]
* D-Fructose 1,6-bisphosphate <=> D-Glyceraldehyde 3-phosphate. D-Fructose 1,6-bisphosphate <=> Glycerone phosphate + D-Glyceraldehyde 3-phosphate (R01068, EC 4.1.2.13). Catalysed by fructose-bisphosphate aldolase, class I: fbaB (SFHH103_02822); fructose-bisphosphate aldolase, class II: fda (SFHH103_05672), cbbA (SFHH103_05882).
* D-Ribose 5-phosphate <=> 5-Phospho-alpha-D-ribose 1-diphosphate. ATP + D-Ribose 5-phosphate <=> AMP + 5-Phospho-alpha-D-ribose 1-diphosphate (R01049, EC 2.7.6.1). Catalysed by ribose-phosphate pyrophosphokinase: prsA (SFHH103_02164).
* 2-Dehydro-3-deoxy-D-gluconate => 2-Dehydro-3-deoxy-6-phospho-D-gluconate. ATP + 2-Dehydro-3-deoxy-D-gluconate <=> ADP + 2-Dehydro-3-deoxy-6-phospho-D-gluconate (R01541, EC 2.7.1.45). Catalysed by 2-dehydro-3-deoxygluconokinase: kdgK (SFHH103_02243).
* D-Xylulose 5-phosphate => D-Glyceraldehyde 3-phosphate. D-Xylulose 5-phosphate + Orthophosphate <=> Acetyl phosphate + D-Glyceraldehyde 3-phosphate + H2O (R01621, EC 4.1.2.9). Catalysed by xylulose-5-phosphate/fructose-6-phosphate phosphoketolase: xfp (SFHH103_00626), SFHH103_02744.
* D-Fructose 6-phosphate <=> D-Fructose 1,6-bisphosphate. Diphosphate + D-Fructose 6-phosphate <=> Orthophosphate + D-Fructose 1,6-bisphosphate (R00764, EC 2.7.1.90). Catalysed by diphosphate-dependent phosphofructokinase: pfk (SFHH103_02019).
* D-Fructose 1,6-bisphosphate => D-Fructose 6-phosphate. D-Fructose 1,6-bisphosphate + H2O <=> D-Fructose 6-phosphate + Orthophosphate (R00762, EC 3.1.3.11). Catalysed by fructose-1,6-bisphosphatase I: cbbF (SFHH103_05879).
* alpha-D-Glucose 6-phosphate <=> beta-D-Fructose 6-phosphate (R02740, EC 5.3.1.9). Catalysed by glucose-6-phosphate isomerase: pgi.
* D-Gluconic acid => 6-Phospho-D-gluconate. ATP + D-Gluconic acid <=> ADP + 6-Phospho-D-gluconate (R01737, EC 2.7.1.12). Catalysed by gluconokinase: idnK (SFHH103_05004).
* D-Glycerate => 2-Phospho-D-glycerate. D-Glycerate + ATP <=> 2-Phospho-D-glycerate + ADP (R08572, EC 2.7.1.165). Catalysed by glycerate 2-kinase: SFHH103_03446, SFHH103_05192.
* D-Glucono-1,5-lactone => D-Gluconic acid. D-Glucono-1,5-lactone + H2O <=> D-Gluconic acid (R01519, EC 3.1.1.17). Catalysed by gluconolactonase: gnl (SFHH103_05008).
* D-Ribose <=> D-Ribose 5-phosphate. ATP + D-Ribose <=> ADP + D-Ribose 5-phosphate (R01051, EC 2.7.1.15). Catalysed by ribokinase: SFHH103_00054, SFHH103_05765.
* alpha-D-Ribose 1-phosphate <=> D-Ribose 5-phosphate (R01057, EC 5.4.2.2, 5.4.2.7). Catalysed by phosphoglucomutase: SFHH103_02905; phosphopentomutase: SFHH103_03632; phosphomannomutase / phosphoglucomutase: manB (SFHH103_05652).
* beta-D-Glucose <=> D-Glucono-1,5-lactone. beta-D-Glucose + NAD+ <=> D-Glucono-1,5-lactone + NADH + H+ (R01520, EC 1.1.1.47). Catalysed by glucose 1-dehydrogenase: SFHH103_02526.
* beta-D-Glucose <=> D-Glucono-1,5-lactone. beta-D-Glucose + NADP+ <=> D-Glucono-1,5-lactone + NADPH + H+ (R01521, EC 1.1.1.47). Catalysed by glucose 1-dehydrogenase: SFHH103_02526.
* 2-Deoxy-D-ribose 1-phosphate <=> 2-Deoxy-D-ribose 5-phosphate (R02749, EC 5.4.2.7). Catalysed by phosphopentomutase: SFHH103_03632.
* 2-Deoxy-D-ribose 5-phosphate <=> D-Glyceraldehyde 3-phosphate. 2-Deoxy-D-ribose 5-phosphate <=> D-Glyceraldehyde 3-phosphate + Acetaldehyde (R01066, EC 4.1.2.4). Catalysed by deoxyribose-phosphate aldolase: deoC (SFHH103_05768).
* Deoxyribose <=> 2-Deoxy-D-ribose 5-phosphate. 2-Deoxy-D-ribose 5-phosphate + ADP <=> Deoxyribose + ATP (R02750, EC 2.7.1.15). Catalysed by ribokinase: SFHH103_00054, SFHH103_05765.
* D-Glucose => D-Glucono-1,5-lactone. D-Glucose + Ubiquinone <=> D-Glucono-1,5-lactone + Ubiquinol (R06620, EC 1.1.5.2). Catalysed by quinoprotein glucose dehydrogenase: gcd (SFHH103_00677).
* D-Ribose 1,5-bisphosphate => 5-Phospho-alpha-D-ribose 1-diphosphate. D-Ribose 1,5-bisphosphate + ATP <=> 5-Phospho-alpha-D-ribose 1-diphosphate + ADP (R06836, EC 2.7.4.23). Catalysed by ribose 1,5-bisphosphokinase: phnN (SFHH103_05723).

[Compounds on the reference map, across all species]
Pyruvate; D-Glucose; D-Fructose 6-phosphate; D-Ribose 5-phosphate; D-Glyceraldehyde 3-phosphate; 5-Phospho-alpha-D-ribose 1-diphosphate; D-Ribose; 3-Phospho-D-glycerate; D-Glucono-1,5-lactone; D-Ribulose 5-phosphate; 2-Dehydro-3-deoxy-D-gluconate; beta-D-Glucose; D-Xylulose 5-phosphate; D-Gluconic acid; D-Glycerate; D-Erythrose 4-phosphate; 6-Phospho-D-gluconate; D-Fructose 1,6-bisphosphate; D-Glyceraldehyde; alpha-D-Ribose 1-phosphate; 2-Phospho-D-glycerate; alpha-D-Glucose 6-phosphate; 2-Deoxy-D-ribose 1-phosphate; 2-Deoxy-D-ribose 5-phosphate; D-Ribose 1,5-bisphosphate; beta-D-Glucose 6-phosphate; D-Ribulose 1,5-bisphosphate; 6-Phospho-2-dehydro-D-gluconate; D-Glucono-1,5-lactone 6-phosphate; Deoxyribose; Sedoheptulose; 2-Amino-2-deoxy-D-gluconate; 2-Dehydro-3-deoxy-6-phospho-D-gluconate; Sedoheptulose 7-phosphate; D-arabino-Hex-3-ulose 6-phosphate; 2-Keto-D-gluconic acid; D-Glucosaminate-6-phosphate

[Modules complete in this genome]
* Pentose phosphate pathway (Pentose phosphate cycle) (M00004)
* PRPP biosynthesis, ribose-5P => PRPP (M00005)
* Pentose phosphate pathway, oxidative phase, glucose-6P => ribulose-5P (M00006)
* Pentose phosphate pathway, non-oxidative phase, fructose-6P => ribose-5P (M00007)
* Entner-Doudoroff pathway, glucose-6P => glyceraldehyde-3P + pyruvate (M00008)

[Related pathways]
* Glycolysis / Gluconeogenesis; Pentose and glucuronate interconversions; Galactose metabolism; Purine metabolism; Pyrimidine metabolism; Histidine metabolism; Glyoxylate and dicarboxylate metabolism; Vitamin B6 metabolism
